Organism: Sagittula marina. Proteins placed by automatic annotation (unreviewed entries).

Member: ferredoxin:protochlorophyllide reductase (ATP-dependent) (EC 1.3.7.7). Genes: bchL (GGQ68_004400, A0A7W6DSK4), bchB (GGQ68_004402, A0A7W6DUK0), bchN (GGQ68_004403, A0A7W6DW26)
  chlorophyllide a + oxidized 2[4Fe-4S]-[ferredoxin] + 2 ADP + 2 phosphate = protochlorophyllide a + reduced 2[4Fe-4S]-[ferredoxin] + 2 ATP + 2 H2O [RHEA:28202]
Member: magnesium-protoporphyrin IX monomethyl ester (oxidative) cyclase (EC 1.14.13.81). Genes: acsF (GGQ68_004393, A0A7W6GUP5)
  Mg-protoporphyrin IX 13-monomethyl ester + 3 NADPH + 3 O2 + 2 H(+) = 3,8-divinyl protochlorophyllide a + 3 NADP(+) + 5 H2O [RHEA:33235]

Pathway: bacteriochlorophyll biosynthesis (light-independent) (porphyrin-containing compound metabolism) in Sagittula marina.
